Pathway: Linoleic acid metabolism - Marasmius oreades (fairy-ring mushroom)
KEGG pathway more00591
Organism: Marasmius oreades (fairy-ring mushroom) (Eukaryotes > Fungi > Basidiomycetes > Agaricomycetes)
Genes are placed on KEGG's reference pathway by orthology. The organism may not use every step.
Class: Metabolism > Lipid metabolism

Reactions:
- Linoleate => 8(R)-HPODE. Linoleate + Oxygen <=> 8(R)-HPODE (R07061, EC 1.13.11.60). Catalysed by linoleate 8R-lipoxygenase / 9,12-octadecadienoate 8-hydroperoxide 8R-isomerase: E1B28_012947 (66082022).
- 8(R)-HPODE <=> 5S,8R-DiHODE (R09905, EC 5.4.4.5). Catalysed by linoleate 8R-lipoxygenase / 9,12-octadecadienoate 8-hydroperoxide 8R-isomerase: E1B28_012947.
- Linoleate => (8E,10R,12Z)-10-Hydroperoxy-8,12-octadecadienoate. Linoleate + Oxygen <=> (8E,10R,12Z)-10-Hydroperoxy-8,12-octadecadienoate (R09811, EC 1.13.11.62). Catalysed by linoleate 10R-lipoxygenase: E1B28_003838 (66072914), E1B28_009504 (66078580).
